UDP-N-acetyl-alpha-D-glucosamine biosynthesis in Gloeocapsopsis dulcis AAB1 = 1H9

Class: Nucleotide-sugar biosynthesis. Proteins placed by automatic annotation (unreviewed entries).

Sub-pathway: UDP-N-acetyl-alpha-D-glucosamine from N-acetyl-alpha-D-glucosamine 1-phosphate
Step 1 of 1: UDP-N-acetylglucosamine diphosphorylase (EC 2.7.7.23); glucosamine-1-phosphate N-acetyltransferase (EC 2.3.1.157). Genes: glmU (BWI75_09980, A0A6N8FWI6)
  N-acetyl-alpha-D-glucosamine 1-phosphate + UTP + H(+) = UDP-N-acetyl-alpha-D-glucosamine + diphosphate [RHEA:13509]
  alpha-D-glucosamine 1-phosphate + acetyl-CoA = N-acetyl-alpha-D-glucosamine 1-phosphate + CoA + H(+) [RHEA:13725]
